One subsystem of EMBL GEMs Pontibacillus chungwhensis BH030062, a genome-scale metabolic model of Pontibacillus chungwhensis BH030062: 20 reactions and 19 genes.
The model file names no subsystems; reactions are grouped by the subsystem or pathway that their identifiers have in BiGG, VMH, KEGG or MetaCyc, so a group may be only a fragment of its pathway.

1. Tetrahydrodipicolinate acetyltransferase, EC 2.3.1.-, 2.3.1.89
   Acetyl-CoA + H2O + 2,3,4,5-Tetrahydrodipicolinate → CoA + N Acetyl L 2 amino 6 oxopimelate  (cytosol)
   Genes: WP_036780981.1

2. Acetyl L L diaminopimelate aminotransferase
   L-Glutamate + N Acetyl L 2 amino 6 oxopimelate → 2-Oxoglutarate + N6 Acetyl LL 2 6 diaminopimelate  (cytosol)
   Genes: WP_036781020.1

3. N6 acetyl LL 2 6 diaminoheptanedioate amidohydrolase
   H2O + N6 Acetyl LL 2 6 diaminopimelate ⇌ LL-2,6-Diaminoheptanedioate + Acetate  (cytosol)
   Genes: WP_036780979.1

4. Ornithine transaminase, EC 2.6.1.13
   2-Oxoglutarate + L Ornithine → L-Glutamate + L-Glutamate 5-semialdehyde  (cytosol)
   Genes: WP_036785016.1

5. Histidinol phosphate transaminase, EC 2.6.1.9
   L-Glutamate + 3-(Imidazol-4-yl)-2-oxopropyl phosphate → 2-Oxoglutarate + H+ + L-Histidinol phosphate  (cytosol)
   Genes: WP_036779394.1 or WP_036782257.1

6. Arginase, EC 3.5.3.1
   L-Arginine + H2O → Urea + L Ornithine  (cytosol)
   Genes: WP_036786734.1

7. D alanyl aminopeptidase, EC 3.4.13.22
   D-Alanyl-D-alanine + H2O → 2 D-Alanine  (extracellular space)
   Genes: WP_036783071.1

8. Dihydroxy acid dehydratase  2 3 dihydroxy 3 methylpentanoate
   (R)-2,3-Dihydroxy-3-methylpentanoate → H2O + R 2 Oxo 3 methylpentanoate  (cytosol)
   Genes: WP_084599410.1

9. Isoleucine dehydrogenase, EC 1.4.1.20, 1.4.1.9
   H2O + L-Isoleucine + NAD+ ⇌ H+ + NADH + Ammonium + R 2 Oxo 3 methylpentanoate  (cytosol)
   Genes: WP_036782021.1

10. Imidazole glycerol 3 phosphate synthase, EC 2.4.2.-, 4.1.3.-, 4.3.2.
   L-Glutamine + 5-[(5-phospho-1-deoxyribulos-1-ylamino)methylideneamino]-1-(5-phosphoribosyl)imidazole-4-carboxamide → 5-Amino-1-(5-Phospho-D-ribosyl)imidazole-4-carboxamide + D-erythro-1-(Imidazol-4-yl)glycerol 3-phosphate + L-Glutamate + 2 H+  (cytosol)
   Genes: WP_036782261.1

11. Imidazoleglycerol phosphate dehydratase, EC 4.2.1.19
   D-erythro-1-(Imidazol-4-yl)glycerol 3-phosphate + H+ → H2O + 3-(Imidazol-4-yl)-2-oxopropyl phosphate  (cytosol)
   Genes: WP_036782255.1

12. Imidazolonepropionase, EC 3.5.2, 3.5.2.7
   H2O + 4-Imidazolone-5-propanoate → N-Formimidoyl-L-glutamate  (cytosol)
   Genes: WP_036781274.1

13. Formimidoylglutamase, EC 3.5.3.8
   H2O + N-Formimidoyl-L-glutamate → L-Glutamate + Formamide  (cytosol)
   Genes: WP_036781666.1

14. Methylmalonate semialdehyde dehydrogenase  acylating
   CoA + NAD+ + S Methylmalonate semialdehyde → CO2 + NADH + Propanoyl-CoA  (cytosol)

15. Phosphoribosyl AMP cyclohydrolase, EC 3.5.4.19
   H+ + H2O + 1-(5-Phosphoribosyl)-AMP → 1-(5-Phosphoribosyl)-5-[(5-phosphoribosylamino)methylideneamino]imidazole-4-carboxamide  (cytosol)
   Genes: WP_036782263.1

16. O succinylhomoserine lyase  methanethiol, EC 4.2.99.9
   O-Succinyl-L-homoserine + Methanethiol → H+ + L-Methionine + Succinate  (cytosol)
   Genes: WP_036781456.1

17. L methionine S oxide reductase  H2O2
   Hydrogen peroxide + L-Methionine → H2O + L Methionine S oxide  (cytosol)
   Genes: WP_036779208.1

18. L methionine S oxide reductase  trdrd, EC 1.8.4.13, 1.8.4.14
   Reduced thioredoxin + L Methionine S oxide → H2O + L-Methionine + Oxidized thioredoxin  (cytosol)
   Genes: WP_036779208.1

19. Tryptophanase  L cysteine, EC 4.4.1.1, 4.4.1.28, 4.4.1.8
   L-Cysteine + H2O → H+ + Hydrogen sulfide + Ammonium + Pyruvate  (cytosol)
   Genes: WP_036784252.1

20. 2 keto 4 methylthiobutyrate transamination
   L-Aspartate + 2-keto-4-methylthiobutyrate → L-Methionine + Oxaloacetate  (cytosol)
   Genes: WP_036779675.1

Genes: WP_036780979.1, WP_036780981.1, WP_036781020.1, WP_036786734.1, WP_036783071.1, WP_084599410.1, WP_036781666.1, WP_036779394.1, WP_036782257.1, WP_036782261.1, WP_036782255.1, WP_036782021.1, WP_036781274.1, WP_036779208.1, WP_036785016.1, WP_036782263.1, WP_036781456.1, WP_036784252.1, WP_036779675.1

Subsystem: Amino acids and related molecules